L-threonine biosynthesis in Hallerella succinigenes

Class: Amino-acid biosynthesis. Proteins placed by automatic annotation (unreviewed entries).

Sub-pathway: L-threonine from L-aspartate
Step 1 of 5: aspartate kinase (EC 2.7.2.4). Genes: BGX16_1010 (A0A2M9A5Q6)
  L-aspartate + ATP = 4-phospho-L-aspartate + ADP [RHEA:23776]
Step 2 of 5: aspartate-semialdehyde dehydrogenase (EC 1.2.1.11). Genes: asd (BGX16_2717, A0A2M9AAC8)
  L-aspartate 4-semialdehyde + phosphate + NADP(+) = 4-phospho-L-aspartate + NADPH + H(+) [RHEA:24284]
Step 3 of 5: homoserine dehydrogenase (EC 1.1.1.3). Genes: BGX16_2185 (A0A2M9A979)
  L-homoserine + NADP(+) = L-aspartate 4-semialdehyde + NADPH + H(+) [RHEA:15761]
